Pyruvate metabolism - Helicobacter bilis
KEGG pathway hbl00620
Organism: Helicobacter bilis (Prokaryotes > Bacteria > Campylobacterota > Helicobacter)
Genes are placed on KEGG's reference pathway by orthology. The organism may not use every step.
Class: Metabolism > Carbohydrate metabolism

Reactions
Pyruvate <=> Acetyl-CoA. 2 Reduced ferredoxin + Acetyl-CoA + CO2 + 2 H+ <=> 2 Oxidized ferredoxin + Pyruvate + CoA (R01196, EC 1.2.7.1, 1.2.7.11). Catalysed by pyruvate ferredoxin oxidoreductase alpha subunit: XJ32_06230; pyruvate ferredoxin oxidoreductase beta subunit: XJ32_06225; pyruvate ferredoxin oxidoreductase delta subunit: porD (XJ32_06235); 2-oxoglutarate/2-oxoacid ferredoxin oxidoreductase subunit alpha: XJ32_10235; 2-oxoglutarate/2-oxoacid ferredoxin oxidoreductase subunit beta: XJ32_10240.
Pyruvate <=> Acetyl-CoA. Pyruvate + CoA + Oxidized flavodoxin <=> Acetyl-CoA + CO2 + Reduced flavodoxin (R10866, EC 1.2.8.1). Catalysed by pyruvate synthase (flavodoxin) subunit D: porD.
Phosphoenolpyruvate => Oxaloacetate. Orthophosphate + Oxaloacetate <=> H2O + Phosphoenolpyruvate + CO2 (R00345, EC 4.1.1.31). Catalysed by phosphoenolpyruvate carboxylase: XJ32_00615.
Pyruvate <=> Phosphoenolpyruvate. ATP + Pyruvate + H2O <=> AMP + Phosphoenolpyruvate + Orthophosphate (R00199, EC 2.7.9.2). Catalysed by pyruvate, water dikinase: XJ32_10800.
Acetyl phosphate => Acetate. Acetyl phosphate + H2O <=> Acetate + Orthophosphate (R00317, EC 3.6.1.7). Catalysed by acylphosphatase: XJ32_05850.
Acetate <=> Acetyl adenylate. ATP + Acetate <=> Diphosphate + Acetyl adenylate (R00316, EC 6.2.1.1). Catalysed by acetyl-CoA synthetase: XJ32_11500.
Acetyl adenylate <=> Acetyl-CoA. Acetyl adenylate + CoA <=> AMP + Acetyl-CoA (R00236, EC 6.2.1.1). Catalysed by acetyl-CoA synthetase: XJ32_11500.
Acetyl-CoA => Malonyl-CoA. ATP + Acetyl-CoA + HCO3- <=> ADP + Orthophosphate + Malonyl-CoA (R00742, EC 6.4.1.2). Catalysed by acetyl-CoA carboxylase, biotin carboxylase subunit: XJ32_07550, XJ32_10610; acetyl-CoA carboxylase carboxyl transferase subunit alpha: XJ32_04890; acetyl-CoA carboxylase carboxyl transferase subunit beta: XJ32_00370; acetyl-CoA carboxylase biotin carboxyl carrier protein: XJ32_10605, XJ32_07555.
Acetyl-CoA => alpha-Isopropylmalate. alpha-Isopropylmalate + CoA <=> Acetyl-CoA + 3-Methyl-2-oxobutanoic acid + H2O (R01213, EC 2.3.3.13). Catalysed by 2-isopropylmalate synthase: XJ32_01880.
(R)-Lactate => Pyruvate. (R)-Lactate + Acceptor <=> Pyruvate + Reduced acceptor (R00297, EC 1.1.99.6). Catalysed by D-lactate dehydrogenase: XJ32_06630.
(S)-Malate <=> Fumarate. (S)-Malate <=> Fumarate + H2O (R01082, EC 4.2.1.2). Catalysed by fumarate hydratase subunit alpha: XJ32_00645; fumarate hydratase subunit beta: XJ32_00630.
Fumarate => Succinate. Quinone + Succinate <=> Hydroquinone + Fumarate (R02164, EC 1.3.5.1). Catalysed by succinate dehydrogenase flavoprotein subunit: XJ32_00495; succinate dehydrogenase iron-sulfur subunit: frdB (XJ32_00490); succinate dehydrogenase subunit C: XJ32_00500.
(S)-Malate <=> Oxaloacetate. (S)-Malate + FAD <=> Oxaloacetate + FADH2 (R01257, EC 1.1.5.4). Catalysed by malate dehydrogenase (quinone): XJ32_04870.
Ethanol <=> Acetaldehyde. Ethanol + NADP+ <=> Acetaldehyde + NADPH + H+ (R00746, EC 1.1.1.2). Catalysed by alcohol dehydrogenase (NADP+): XJ32_01405.
(R)-S-Lactoylglutathione => (R)-Lactate. (R)-S-Lactoylglutathione + H2O <=> Glutathione + (R)-Lactate (R01736, EC 3.1.2.6). Catalysed by hydroxyacylglutathione hydrolase: XJ32_10655.
